sulfoquinovosyl diacylglycerol biosynthesis

Organism: Kalanchoe fedtschenkoi
Source: KfedtschenkoiCyc enzyme list, placed on PMN pathways by enzyme name (computationally predicted pathway/genome database)

Identifier: PWYQT-4427
Synonyms: SQDG biosynthesis
Pathway class: Fatty Acid and Lipid Biosynthesis
Evidence in the reference record: computational

Summary (from the reference record of this pathway):
Photosynthetic membranes, such as plant chloroplast membranes, need a certain amount of anionic lipids for their proper function. These anionic lipids can be either provided as phospholipids (i.e. phosphatidylglycerol) or sulfolipids (i.e. sulfoquinovosyldiacylglycerol or SQDG). SQDG is also classified as a glycolipid. However the characteristic structure of SQDG is the unique head group constituent sulfoquinovose, which is a derivative of glucose where 6-hydroxy is replaced by sulfonate. The synthesis of SQDG is not crucial under normal growth condition. It only becomes important when phosphate is limited[PMID 9465123]. Under such conditions, the increase of SQDG levels compensates the decrease of phospholipids and ensures a constant proportion of anionic lipids in chloroplast membranes [PMID 14675442].

Reaction steps:
1. UDP-α-D-glucose + sulfite + H+ => UDP-α-D-sulfoquinovopyranose + H2O (EC 3.13.1.1; RXN-1223)
   enzyme: UDP-sulfoquinovose synthase, encoded by Kaladp0102s0142
2. UDP-α-D-sulfoquinovopyranose + a 1,2-diacyl-sn-glycerol => a 1,2-diacyl-3-(6-sulfo-α-D-quinovosyl)-sn-glycerol + UDP + H+ (EC 2.4.1; RXN-1224)
   enzyme: sulfoquinovosyldiacylglycerol synthase, encoded by Kaladp0053s0409, Kaladp0621s0001

Genes (3): Kaladp0102s0142, Kaladp0053s0409, Kaladp0621s0001
